Pentose phosphate pathway in Butyricimonas sp. Marseille-P4593 (metagenomic species pangenome msp_0117)
Subsystem of Gut microbiome atlas model msp_0117, a genome-scale metabolic model of Butyricimonas sp. Marseille-P4593 (metagenomic species pangenome msp_0117). It holds 17 reactions.
The model file names no subsystems; reactions are grouped by the subsystem or pathway that their identifiers have in BiGG, VMH, KEGG or MetaCyc, so a group may be only a fragment of its pathway.

1. ATP:D-ribose 5-phosphotransferase (rxn00772), EC 2.7.1.15
   ATP + D-Ribose -> ADP + ribose-5-phosphate  (cytosol)

2. ATP:D-ribose-5-phosphate pyrophosphotransferase (rxn00770), EC 2.7.6.1
   ATP + ribose-5-phosphate -> AMP + PRPP  (cytosol)

3. D-Ribose-5-phosphate ketol-isomerase (rxn00777), EC 5.3.1.6
   ribose-5-phosphate <-> D-Ribulose5-phosphate  (cytosol)

4. 6-Phospho-D-gluconate:NADP+ 2-oxidoreductase (decarboxylating) (rxn01115), EC 1.1.1.44
   NADP + 6-Phospho-D-gluconate <-> NADPH + CO2 + D-Ribulose5-phosphate  (cytosol)

5. D-Ribulose-5-phosphate 3-epimerase (rxn01116), EC 5.1.3.1
   D-Ribulose5-phosphate <-> D-Xylulose5-phosphate  (cytosol)

6. D-Ribose 1,5-phosphomutase (rxn00778), EC 5.4.2.2, 5.4.2.7
   Ribose 1-phosphate <-> ribose-5-phosphate  (cytosol)

7. beta-D-Glucose:NAD+ 1-oxoreductase (rxn01108), EC 1.1.1.47
   NAD + beta-D-Glucose <-> NADH + H+ + Gluconolactone  (cytosol)

8. beta-D-Glucose:NADP+ 1-oxoreductase (rxn01109), EC 1.1.1.47
   NADP + beta-D-Glucose <-> NADPH + H+ + Gluconolactone  (cytosol)

9. D-gluconate:NADP+ oxidoreductase (rxn01277), EC 1.1.1.215
   NADPH + H+ + 2-Dehydro-D-gluconate -> NADP + GLCN  (cytosol)

10. beta-D-Glucose-6-phosphate:NADP+ 1-oxoreductase (rxn01975), EC 1.1.1.49
   NADP + beta-D-Glucose 6-phosphate <-> NADPH + H+ + 6-phospho-D-glucono-1-5-lactone  (cytosol)

11. 6-Phospho-D-glucono-1,5-lactone lactonohydrolase (rxn01476), EC 3.1.1.31
   H2O + 6-phospho-D-glucono-1-5-lactone -> H+ + 6-Phospho-D-gluconate  (cytosol)

12. 2-Deoxy-D-ribose 1-phosphate 1,5-phosphomutase (rxn01986), EC 5.4.2.7
   deoxyribose-1-phosphate <-> deoxyribose-5-phosphate  (cytosol)

13. 2-Deoxy-D-ribose-5-phosphate acetaldehyde-lyase (rxn00784), EC 4.1.2.4
   deoxyribose-5-phosphate <-> Acetaldehyde + Glyceraldehyde3-phosphate  (cytosol)

14. Sedoheptulose-7-phosphate:D-glyceraldehyde-3-phosphate (rxn01200), EC 2.2.1.1
   Glyceraldehyde3-phosphate + Sedoheptulose7-phosphate -> ribose-5-phosphate + D-Xylulose5-phosphate  (cytosol)

15. Sedoheptulose-7-phosphate:D-glyceraldehyde-3-phosphate (rxn01333), EC 2.2.1.2
   Glyceraldehyde3-phosphate + Sedoheptulose7-phosphate <-> D-fructose-6-phosphate + D-Erythrose4-phosphate  (cytosol)

16. 2-dehydro-3-deoxy-D-gluconate-6-phosphate (rxn03884), EC 4.1.2.14
   2-Keto-3-deoxy-6-phosphogluconate <-> Pyruvate + Glyceraldehyde3-phosphate  (cytosol)

17. glycerate kinase (rxn08647), EC 2.7.1.31
   ATP + Glycerate -> ADP + 2-Phospho-D-glycerate  (cytosol)